A KEGG organism pathway
Organism: Rhizobium leguminosarum bv. trifolii CB782 (Prokaryotes > Bacteria > Alphaproteobacteria > Rhizobium)
Projected from a reference pathway through KEGG orthologs, so not all of it need apply to this organism.

## Reactions
- Methylphosphonate => alpha-D-Ribose 1-methylphosphonate 5-triphosphate. ATP + Methylphosphonate <=> alpha-D-Ribose 1-methylphosphonate 5-triphosphate + Adenine (R10185, EC 2.7.8.37). Catalysed by alpha-D-ribose 1-methylphosphonate 5-triphosphate synthase subunit PhnL: RLEG12_32145; alpha-D-ribose 1-methylphosphonate 5-triphosphate synthase subunit PhnI: RLEG12_32160; alpha-D-ribose 1-methylphosphonate 5-triphosphate synthase subunit PhnH: RLEG12_32165; alpha-D-ribose 1-methylphosphonate 5-triphosphate synthase subunit PhnG: RLEG12_32170.
- alpha-D-Ribose 1-methylphosphonate 5-triphosphate => alpha-D-Ribose 1-methylphosphonate 5-phosphate. alpha-D-Ribose 1-methylphosphonate 5-triphosphate + H2O <=> alpha-D-Ribose 1-methylphosphonate 5-phosphate + Diphosphate (R10186, EC 3.6.1.63). Catalysed by alpha-D-ribose 1-methylphosphonate 5-triphosphate diphosphatase: RLEG12_16810, RLEG12_32110.
- alpha-D-Ribose 1-methylphosphonate 5-phosphate => Methane + alpha-D-Ribose 1,2-cyclic phosphate 5-phosphate. alpha-D-Ribose 1-methylphosphonate 5-phosphate + S-Adenosyl-L-methionine + Reduced acceptor <=> alpha-D-Ribose 1,2-cyclic phosphate 5-phosphate + Methane + L-Methionine + 5'-Deoxyadenosine + Acceptor (R10204, EC 4.7.1.1). Catalysed by alpha-D-ribose 1-methylphosphonate 5-phosphate C-P lyase: RLEG12_32155.
- alpha-D-Ribose 1,2-cyclic phosphate 5-phosphate => D-Ribose 1,5-bisphosphate. alpha-D-Ribose 1,2-cyclic phosphate 5-phosphate + H2O <=> D-Ribose 1,5-bisphosphate (R10205, EC 3.1.4.55). Catalysed by phosphoribosyl 1,2-cyclic phosphate phosphodiesterase: RLEG12_20285.

Name of this pathway: Phosphonate and phosphinate metabolism - Rhizobium leguminosarum bv. trifolii CB782
KEGG pathway rlu00440
Class: Metabolism > Metabolism of other amino acids

Natural products containing carbon-phosphorous bonds, so-called C-P compounds, are derivatives of phosphonate and phosphinate with substitution of alkyl group for hydrogen of phosphorus-hydrogen bonds. C-P compounds have been found in many organisms, but only protists and bacteria, mostly Actinobacteria, have biosynthetic capacity. A common reaction in the biosynthetic pathway is C-P bond forming reaction from phosphoenolpyruvate (PEP) to phosphonopyruvate (PnPy) catalyzed by PEP phosphomutase. 2-Aminoethylphosphonate (AEP) is the most abundant C-P compound in the natural world. AEP derivatives include phosphonoprotein, phosphonoglycan, and phosphonolipid. Other known C-P compounds are bioactive substances used in medicine (antibiotics) and agriculture (herbicide) such as fosfomycin, FR-33289, rhizocticin, and bialaphos.
